# PTER
Organism: Homo sapiens
Evidence: text mining, prediction, high-throughput screens or automatic expansion of pathway diagrams; not curated as such by hand
Identifier: Q96BW5
Protein name: N-acetyltaurine hydrolase

Text-mined or predicted regulation:
Transcription factors without a cited paper, each regulates transcription of PTER: E2F4, EGR1, ETS1, FOS, GATA3, TFAP2C [PAZAR, DoRothEA confidence D]; ELK1 [ReMap, DoRothEA confidence D]